Pyridoxine 5'-phosphate biosynthesis in Pseudonocardia asaccharolytica DSM 44247 = NBRC 16224

Class: Cofactor biosynthesis. Proteins placed by automatic annotation (unreviewed entries).

Sub-pathway: pyridoxine 5'-phosphate from D-erythrose 4-phosphate
Step 3 of 5: phosphoserine transaminase (EC 2.6.1.52). Genes: serC (PA7_18420, A0A511CZM9)
  O-phospho-L-serine + 2-oxoglutarate = 3-phosphooxypyruvate + L-glutamate [RHEA:14329]
  4-(phosphooxy)-L-threonine + 2-oxoglutarate = (R)-3-hydroxy-2-oxo-4-phosphooxybutanoate + L-glutamate [RHEA:16573]
